IMP biosynthesis via de novo pathway in Bombus vosnesenskii

Class: Purine metabolism. Proteins placed by automatic annotation (unreviewed entries).

Sub-pathway: 5-amino-1-(5-phospho-D-ribosyl)imidazole from N(2)-formyl-N(1)-(5-phospho-D-ribosyl)glycinamide
Step 1 of 2: phosphoribosylformylglycinamidine synthase (EC 6.3.5.3). Genes: LOC117241660 (A0A6J3LI08)
  N(2)-formyl-N(1)-(5-phospho-beta-D-ribosyl)glycinamide + L-glutamine + ATP + H2O = 2-formamido-N(1)-(5-O-phospho-beta-D-ribosyl)acetamidine + L-glutamate + ADP + phosphate + H(+) [RHEA:17129]
Step 2 of 2: phosphoribosylformylglycinamidine cyclo-ligase (EC 6.3.3.1); phosphoribosylamine--glycine ligase (EC 6.3.4.13); phosphoribosylglycinamide formyltransferase 1 (EC 2.1.2.2). Genes: LOC117235347 (A0A6J3KMS9)
  2-formamido-N(1)-(5-O-phospho-beta-D-ribosyl)acetamidine + ATP = 5-amino-1-(5-phospho-beta-D-ribosyl)imidazole + ADP + phosphate + H(+) [RHEA:23032]
  5-phospho-beta-D-ribosylamine + glycine + ATP = N(1)-(5-phospho-beta-D-ribosyl)glycinamide + ADP + phosphate + H(+) [RHEA:17453]
  N(1)-(5-phospho-beta-D-ribosyl)glycinamide + (6R)-10-formyltetrahydrofolate = N(2)-formyl-N(1)-(5-phospho-beta-D-ribosyl)glycinamide + (6S)-5,6,7,8-tetrahydrofolate + H(+) [RHEA:15053]

Sub-pathway: 5-amino-1-(5-phospho-D-ribosyl)imidazole-4-carboxamide from 5-amino-1-(5-phospho-D-ribosyl)imidazole-4-carboxylate
Step 2 of 2: adenylosuccinate lyase (EC 4.3.2.2). Genes: LOC117243150 (A0A6J3LM68)
  N(6)-(1,2-dicarboxyethyl)-AMP = fumarate + AMP [RHEA:16853]
  (2S)-2-[5-amino-1-(5-phospho-beta-D-ribosyl)imidazole-4-carboxamido]succinate = 5-amino-1-(5-phospho-beta-D-ribosyl)imidazole-4-carboxamide + fumarate [RHEA:23920]
Step 2 of 2: adenylosuccinate lyase (EC 4.3.2.2). Genes: LOC117243150 (A0A6J3LQJ7)
  (2S)-2-[5-amino-1-(5-phospho-beta-D-ribosyl)imidazole-4-carboxamido]succinate = 5-amino-1-(5-phospho-beta-D-ribosyl)imidazole-4-carboxamide + fumarate [RHEA:23920]
  N(6)-(1,2-dicarboxyethyl)-AMP = fumarate + AMP [RHEA:16853]

Sub-pathway: IMP from 5-formamido-1-(5-phospho-D-ribosyl)imidazole-4-carboxamide
Step 1 of 1: IMP cyclohydrolase (EC 3.5.4.10); phosphoribosylaminoimidazolecarboxamide formyltransferase (EC 2.1.2.3). Genes: LOC117230612 (A0A6J3JVJ6)
  IMP + H2O = 5-formamido-1-(5-phospho-D-ribosyl)imidazole-4-carboxamide [RHEA:18445]
  (6R)-10-formyltetrahydrofolate + 5-amino-1-(5-phospho-beta-D-ribosyl)imidazole-4-carboxamide = 5-formamido-1-(5-phospho-D-ribosyl)imidazole-4-carboxamide + (6S)-5,6,7,8-tetrahydrofolate [RHEA:22192]
  10-formyldihydrofolate + 5-amino-1-(5-phospho-beta-D-ribosyl)imidazole-4-carboxamide = 5-formamido-1-(5-phospho-D-ribosyl)imidazole-4-carboxamide + 7,8-dihydrofolate [RHEA:59144]

Sub-pathway: N(1)-(5-phospho-D-ribosyl)glycinamide from 5-phospho-alpha-D-ribose 1-diphosphate
Step 1 of 2: amidophosphoribosyltransferase (EC 2.4.2.14). Genes: LOC117235551 (A0A6J3KKV0)
  5-phospho-beta-D-ribosylamine + L-glutamate + diphosphate = 5-phospho-alpha-D-ribose 1-diphosphate + L-glutamine + H2O [RHEA:14905]

Not placed at a step:
Other members. Genes: LOC117235347 (A0A6J3KJM1), LOC117235554 (A0A6J3KKA0)
